Lipoteichoic acid biosynthesis in Companilactobacillus allii

Class: Cell wall biogenesis. Proteins placed by automatic annotation (unreviewed entries).

Member: D-alanine--[D-alanyl-carrier protein] ligase (EC 6.2.1.54). Genes: dltA (BTM29_01420, A0A1P8Q084)
  holo-[D-alanyl-carrier protein] + D-alanine + ATP = D-alanyl-[D-alanyl-carrier protein] + AMP + diphosphate [RHEA:55132]
Other members. Genes: dltC (BTM29_01410, A0A1P8Q092), BTM29_01405 (A0A1P8Q0D7), BTM29_01415 (A0A1P8Q0G4)
